Organism: Acidihalobacter prosperus. Proteins placed by automatic annotation (unreviewed entries).

Sub-pathway: CO(2) and NH(3) from urea (urease route)
Step 1 of 1: urease (EC 3.5.1.5). Genes: ureC (Thpro_021621, A0A1A6C406), ureA (Thpro_021624, A0A1A6C407), ureB (Thpro_021622, A0A1A6C413)
  urea + 2 H2O + H(+) = hydrogencarbonate + 2 NH4(+) [RHEA:20557]

Pathway: urea degradation (nitrogen metabolism) in Acidihalobacter prosperus.
